Protein modification (part 3 of 3)
Gossypium hirsutum, MapMan bin assignment (PLAZA 5.0)

Identifier: 18
Child terms with annotated genes: Protein modification > glycosylation (215); Protein modification > methylation (10); Protein modification > targeting peptide maturation (126); Protein modification > cysteine disulfide formation (51); Protein modification > protein folding (116); Protein modification > acetylation (34); Protein modification > lipidation (68); Protein modification > phosphorylation (3071); Protein modification > ADP-ribosylation (12); Protein modification > tyrosine sulfation (2); Protein modification > S-nitrosylation (13); Protein modification > S-glutathionylation (71); Protein modification > hydroxylation (37)

Protein modification > phosphorylation, continued:
Gohir.D05G085600 Gohir.D05G085700 Gohir.D05G087000 Gohir.D05G092300 Gohir.D05G093200 Gohir.D05G093600 Gohir.D05G095700 Gohir.D05G096100 Gohir.D05G099800 Gohir.D05G100500 Gohir.D05G101100 Gohir.D05G102000 Gohir.D05G102600 Gohir.D05G104600 Gohir.D05G105600 Gohir.D05G107400 Gohir.D05G107500 Gohir.D05G108300 Gohir.D05G111700 Gohir.D05G113800 Gohir.D05G114900 Gohir.D05G115000 Gohir.D05G115900 Gohir.D05G116000 Gohir.D05G116500
Gohir.D05G118700 Gohir.D05G119500 Gohir.D05G120600 Gohir.D05G121900 Gohir.D05G123800 Gohir.D05G133400 Gohir.D05G135900 Gohir.D05G136300 Gohir.D05G137500 Gohir.D05G138200 Gohir.D05G139000 Gohir.D05G141300 Gohir.D05G142100 Gohir.D05G144600 Gohir.D05G145700 Gohir.D05G155180 Gohir.D05G155260 Gohir.D05G155420 Gohir.D05G155500 Gohir.D05G157200 Gohir.D05G161250 Gohir.D05G161400 Gohir.D05G162900 Gohir.D05G164100 Gohir.D05G169900
Gohir.D05G175000 Gohir.D05G183300 Gohir.D05G185300 Gohir.D05G186200 Gohir.D05G188300 Gohir.D05G194500 Gohir.D05G198600 Gohir.D05G200200 Gohir.D05G200900 Gohir.D05G202900 Gohir.D05G204800 Gohir.D05G206100 Gohir.D05G207100 Gohir.D05G208200 Gohir.D05G209700 Gohir.D05G218200 Gohir.D05G218300 Gohir.D05G219900 Gohir.D05G221600 Gohir.D05G227100 Gohir.D05G228700 Gohir.D05G234350 Gohir.D05G234800 Gohir.D05G235500 Gohir.D05G241033
Gohir.D05G241066 Gohir.D05G241100 Gohir.D05G241150 Gohir.D05G244000 Gohir.D05G247300 Gohir.D05G251500 Gohir.D05G252800 Gohir.D05G253700 Gohir.D05G253800 Gohir.D05G254600 Gohir.D05G259200 Gohir.D05G264700 Gohir.D05G266300 Gohir.D05G273500 Gohir.D05G274500 Gohir.D05G274600 Gohir.D05G277200 Gohir.D05G277500 Gohir.D05G278900 Gohir.D05G280650 Gohir.D05G280700 Gohir.D05G280733 Gohir.D05G281000 Gohir.D05G289200 Gohir.D05G290700
Gohir.D05G291266 Gohir.D05G291500 Gohir.D05G295500 Gohir.D05G295600 Gohir.D05G296800 Gohir.D05G296900 Gohir.D05G297100 Gohir.D05G298700 Gohir.D05G301700 Gohir.D05G307400 Gohir.D05G314800 Gohir.D05G314900 Gohir.D05G315100 Gohir.D05G317800 Gohir.D05G322500 Gohir.D05G327200 Gohir.D05G327300 Gohir.D05G329700 Gohir.D05G337100 Gohir.D05G338700 Gohir.D05G339700 Gohir.D05G343000 Gohir.D05G343100 Gohir.D05G343120 Gohir.D05G343160
Gohir.D05G343400 Gohir.D05G343500 Gohir.D05G343600 Gohir.D05G343700 Gohir.D05G343800 Gohir.D05G343900 Gohir.D05G344000 Gohir.D05G348300 Gohir.D05G349400 Gohir.D05G351000 Gohir.D05G354601 Gohir.D05G355900 Gohir.D05G360600 Gohir.D05G362700 Gohir.D05G362800 Gohir.D05G362900 Gohir.D05G363200 Gohir.D05G363301 Gohir.D05G363400 Gohir.D05G367800 Gohir.D05G368152 Gohir.D05G369600 Gohir.D05G375000 Gohir.D05G381766 Gohir.D05G381960
Gohir.D05G382400 Gohir.D05G382700 Gohir.D05G384800 Gohir.D05G385300 Gohir.D05G388700 Gohir.D06G001800 Gohir.D06G007400 Gohir.D06G011100 Gohir.D06G011400 Gohir.D06G015400 Gohir.D06G017200 Gohir.D06G019500 Gohir.D06G027366 Gohir.D06G027432 Gohir.D06G029300 Gohir.D06G030800 Gohir.D06G033300 Gohir.D06G036100 Gohir.D06G036400 Gohir.D06G037000 Gohir.D06G042700 Gohir.D06G043400 Gohir.D06G049400 Gohir.D06G050000 Gohir.D06G052100
Gohir.D06G054200 Gohir.D06G056000 Gohir.D06G057500 Gohir.D06G058200 Gohir.D06G061800 Gohir.D06G063700 Gohir.D06G064000 Gohir.D06G065400 Gohir.D06G070000 Gohir.D06G072700 Gohir.D06G073000 Gohir.D06G075700 Gohir.D06G082800 Gohir.D06G085000 Gohir.D06G087700 Gohir.D06G088200 Gohir.D06G089100 Gohir.D06G090700 Gohir.D06G092933 Gohir.D06G094550 Gohir.D06G095300 Gohir.D06G096100 Gohir.D06G097300 Gohir.D06G097900 Gohir.D06G103500
Gohir.D06G104150 Gohir.D06G105800 Gohir.D06G106100 Gohir.D06G110000 Gohir.D06G113500 Gohir.D06G114500 Gohir.D06G115200 Gohir.D06G115400 Gohir.D06G117800 Gohir.D06G118300 Gohir.D06G124000 Gohir.D06G125000 Gohir.D06G125200 Gohir.D06G125400 Gohir.D06G125500 Gohir.D06G125600 Gohir.D06G126300 Gohir.D06G126400 Gohir.D06G126500 Gohir.D06G132100 Gohir.D06G137600 Gohir.D06G137700 Gohir.D06G139100 Gohir.D06G139150 Gohir.D06G139200
Gohir.D06G139250 Gohir.D06G139500 Gohir.D06G139600 Gohir.D06G139800 Gohir.D06G140100 Gohir.D06G140800 Gohir.D06G141700 Gohir.D06G144400 Gohir.D06G148100 Gohir.D06G150600 Gohir.D06G150700 Gohir.D06G150800 Gohir.D06G151100 Gohir.D06G153300 Gohir.D06G156900 Gohir.D06G158500 Gohir.D06G158800 Gohir.D06G166500 Gohir.D06G167800 Gohir.D06G168900 Gohir.D06G169400 Gohir.D06G173900 Gohir.D06G178300 Gohir.D06G178600 Gohir.D06G185900
Gohir.D06G186100 Gohir.D06G187200 Gohir.D06G187400 Gohir.D06G188400 Gohir.D06G189100 Gohir.D06G189200 Gohir.D06G189500 Gohir.D06G190100 Gohir.D06G191800 Gohir.D06G191900 Gohir.D06G201550 Gohir.D06G207200 Gohir.D06G207300 Gohir.D06G207400 Gohir.D06G211100 Gohir.D06G212300 Gohir.D06G212650 Gohir.D06G212700 Gohir.D06G213700 Gohir.D06G217300 Gohir.D06G218200 Gohir.D07G001200 Gohir.D07G001500 Gohir.D07G002600 Gohir.D07G003200
Gohir.D07G006100 Gohir.D07G007000 Gohir.D07G007700 Gohir.D07G007900 Gohir.D07G009500 Gohir.D07G011300 Gohir.D07G012600 Gohir.D07G012800 Gohir.D07G012900 Gohir.D07G015400 Gohir.D07G018800 Gohir.D07G019100 Gohir.D07G022100 Gohir.D07G022700 Gohir.D07G024100 Gohir.D07G024900 Gohir.D07G025200 Gohir.D07G025600 Gohir.D07G030700 Gohir.D07G030800 Gohir.D07G034700 Gohir.D07G035700 Gohir.D07G036700 Gohir.D07G041700 Gohir.D07G042700
Gohir.D07G046300 Gohir.D07G047200 Gohir.D07G047400 Gohir.D07G052300 Gohir.D07G055800 Gohir.D07G056600 Gohir.D07G057300 Gohir.D07G057700 Gohir.D07G060100 Gohir.D07G060700 Gohir.D07G062500 Gohir.D07G065900 Gohir.D07G070100 Gohir.D07G072300 Gohir.D07G075100 Gohir.D07G075500 Gohir.D07G077400 Gohir.D07G081400 Gohir.D07G089801 Gohir.D07G090300 Gohir.D07G090500 Gohir.D07G099300 Gohir.D07G104900 Gohir.D07G106700 Gohir.D07G116400
Gohir.D07G116600 Gohir.D07G117400 Gohir.D07G118400 Gohir.D07G122132 Gohir.D07G122200 Gohir.D07G122500 Gohir.D07G124400 Gohir.D07G127700 Gohir.D07G129600 Gohir.D07G133400 Gohir.D07G134500 Gohir.D07G135500 Gohir.D07G137051 Gohir.D07G139000 Gohir.D07G139900 Gohir.D07G146300 Gohir.D07G146400 Gohir.D07G146632 Gohir.D07G148100 Gohir.D07G148200 Gohir.D07G156301 Gohir.D07G156500 Gohir.D07G158700 Gohir.D07G159800 Gohir.D07G161200
Gohir.D07G161700 Gohir.D07G162900 Gohir.D07G166400 Gohir.D07G170800 Gohir.D07G174350 Gohir.D07G175100 Gohir.D07G175800 Gohir.D07G179200 Gohir.D07G183500 Gohir.D07G184401 Gohir.D07G187200 Gohir.D07G188500 Gohir.D07G188800 Gohir.D07G188900 Gohir.D07G190200 Gohir.D07G193300 Gohir.D07G194400 Gohir.D07G195100 Gohir.D07G198300 Gohir.D07G202000 Gohir.D07G204000 Gohir.D07G204900 Gohir.D07G210000 Gohir.D07G213000 Gohir.D07G213600
Gohir.D07G220400 Gohir.D07G220600 Gohir.D07G223400 Gohir.D07G226400 Gohir.D07G228700 Gohir.D07G231000 Gohir.D07G232900 Gohir.D07G233700 Gohir.D07G233800 Gohir.D08G009100 Gohir.D08G010000 Gohir.D08G013100 Gohir.D08G017200 Gohir.D08G018700 Gohir.D08G020500 Gohir.D08G022000 Gohir.D08G022800 Gohir.D08G022900 Gohir.D08G023400 Gohir.D08G023500 Gohir.D08G023800 Gohir.D08G025900 Gohir.D08G030250 Gohir.D08G031300 Gohir.D08G035300
Gohir.D08G039300 Gohir.D08G039700 Gohir.D08G043700 Gohir.D08G045966 Gohir.D08G047800 Gohir.D08G049800 Gohir.D08G054200 Gohir.D08G055500 Gohir.D08G062800 Gohir.D08G073200 Gohir.D08G073500 Gohir.D08G091500 Gohir.D08G095250 Gohir.D08G096000 Gohir.D08G096300 Gohir.D08G106400 Gohir.D08G106500 Gohir.D08G107800 Gohir.D08G109500 Gohir.D08G115000 Gohir.D08G118200 Gohir.D08G123200 Gohir.D08G132600 Gohir.D08G145400 Gohir.D08G149500
Gohir.D08G151000 Gohir.D08G153500 Gohir.D08G155900 Gohir.D08G159800 Gohir.D08G161000 Gohir.D08G168200 Gohir.D08G168400 Gohir.D08G171500 Gohir.D08G181700 Gohir.D08G182100 Gohir.D08G182500 Gohir.D08G184200 Gohir.D08G192400 Gohir.D08G193800 Gohir.D08G199400 Gohir.D08G201900 Gohir.D08G202956 Gohir.D08G202970 Gohir.D08G209200 Gohir.D08G209300 Gohir.D08G209700 Gohir.D08G210300 Gohir.D08G211700 Gohir.D08G212500 Gohir.D08G214300
Gohir.D08G216900 Gohir.D08G218300 Gohir.D08G218400 Gohir.D08G219400 Gohir.D08G224000 Gohir.D08G224500 Gohir.D08G225200 Gohir.D08G226600 Gohir.D08G230700 Gohir.D08G231000 Gohir.D08G234500 Gohir.D08G234600 Gohir.D08G235300 Gohir.D08G239652 Gohir.D08G241400 Gohir.D08G241500 Gohir.D08G246800 Gohir.D08G251000 Gohir.D08G257600 Gohir.D08G258300 Gohir.D08G260800 Gohir.D08G261500 Gohir.D08G262100 Gohir.D08G266600 Gohir.D08G267300
Gohir.D08G271600 Gohir.D08G274800 Gohir.D08G275000 Gohir.D09G001600 Gohir.D09G003100 Gohir.D09G006100 Gohir.D09G008000 Gohir.D09G008400 Gohir.D09G011400 Gohir.D09G011566 Gohir.D09G015900 Gohir.D09G016000 Gohir.D09G016325 Gohir.D09G016350 Gohir.D09G016375 Gohir.D09G016400 Gohir.D09G016516 Gohir.D09G016532 Gohir.D09G016580 Gohir.D09G016600 Gohir.D09G016650 Gohir.D09G016700 Gohir.D09G020800 Gohir.D09G025100 Gohir.D09G026200
Gohir.D09G029300 Gohir.D09G029500 Gohir.D09G033500 Gohir.D09G039700 Gohir.D09G043100 Gohir.D09G044400 Gohir.D09G044600 Gohir.D09G045600 Gohir.D09G046100 Gohir.D09G050200 Gohir.D09G052200 Gohir.D09G052918 Gohir.D09G054200 Gohir.D09G060000 Gohir.D09G061100 Gohir.D09G065400 Gohir.D09G067200 Gohir.D09G068500 Gohir.D09G069700 Gohir.D09G069800 Gohir.D09G069900 Gohir.D09G069966 Gohir.D09G070100 Gohir.D09G070200 Gohir.D09G070500
Gohir.D09G074200 Gohir.D09G074300 Gohir.D09G074400 Gohir.D09G074501 Gohir.D09G076200 Gohir.D09G076900 Gohir.D09G080400 Gohir.D09G086460 Gohir.D09G097900 Gohir.D09G098200 Gohir.D09G099600 Gohir.D09G103900 Gohir.D09G104300 Gohir.D09G107200 Gohir.D09G110600 Gohir.D09G112100 Gohir.D09G113700 Gohir.D09G114100 Gohir.D09G118700 Gohir.D09G119700 Gohir.D09G120400 Gohir.D09G121500 Gohir.D09G121700 Gohir.D09G123280 Gohir.D09G124400
Gohir.D09G128900 Gohir.D09G130800 Gohir.D09G136800 Gohir.D09G137700 Gohir.D09G140700 Gohir.D09G144200 Gohir.D09G145900 Gohir.D09G147900 Gohir.D09G148833 Gohir.D09G148866 Gohir.D09G149400 Gohir.D09G149800 Gohir.D09G151300 Gohir.D09G151600 Gohir.D09G155900 Gohir.D09G157800 Gohir.D09G158100 Gohir.D09G162700 Gohir.D09G164300 Gohir.D09G166800 Gohir.D09G169800 Gohir.D09G169957 Gohir.D09G171600 Gohir.D09G172100 Gohir.D09G179000
Gohir.D09G184000 Gohir.D09G185450 Gohir.D09G186700 Gohir.D09G187000 Gohir.D09G187500 Gohir.D09G194400 Gohir.D09G194500 Gohir.D09G196000 Gohir.D09G197000 Gohir.D09G197066 Gohir.D09G201100 Gohir.D09G203600 Gohir.D09G212200 Gohir.D09G213000 Gohir.D09G214000 Gohir.D09G214400 Gohir.D09G214800 Gohir.D09G215200 Gohir.D09G220500 Gohir.D09G223700 Gohir.D09G224100 Gohir.D09G226100 Gohir.D09G227700 Gohir.D09G230300 Gohir.D09G230400
Gohir.D09G230500 Gohir.D09G233500 Gohir.D09G235000 Gohir.D09G235400 Gohir.D09G236100 Gohir.D09G240300 Gohir.D09G241000 Gohir.D09G241300 Gohir.D09G243500 Gohir.D09G245200 Gohir.D09G246000 Gohir.D09G248300 Gohir.D09G248900 Gohir.D10G000500 Gohir.D10G000900 Gohir.D10G001500 Gohir.D10G001550 Gohir.D10G004500 Gohir.D10G006000 Gohir.D10G007500 Gohir.D10G009600 Gohir.D10G010300 Gohir.D10G010700 Gohir.D10G010900 Gohir.D10G011600
Gohir.D10G012500 Gohir.D10G015800 Gohir.D10G015900 Gohir.D10G016000 Gohir.D10G016201 Gohir.D10G016500 Gohir.D10G016550 Gohir.D10G017200 Gohir.D10G018400 Gohir.D10G018500 Gohir.D10G022800 Gohir.D10G023400 Gohir.D10G024600 Gohir.D10G026801 Gohir.D10G027000 Gohir.D10G028600 Gohir.D10G033900 Gohir.D10G034200 Gohir.D10G034250 Gohir.D10G034300 Gohir.D10G036500 Gohir.D10G036900 Gohir.D10G038900 Gohir.D10G044700 Gohir.D10G048800
Gohir.D10G048900 Gohir.D10G049000 Gohir.D10G049200 Gohir.D10G049800 Gohir.D10G050500 Gohir.D10G055900 Gohir.D10G057800 Gohir.D10G059100 Gohir.D10G062500 Gohir.D10G063500 Gohir.D10G067000 Gohir.D10G067600 Gohir.D10G077400 Gohir.D10G086400 Gohir.D10G087000 Gohir.D10G087100 Gohir.D10G087432 Gohir.D10G088200 Gohir.D10G088800 Gohir.D10G089400 Gohir.D10G091600 Gohir.D10G092650 Gohir.D10G094200 Gohir.D10G095400 Gohir.D10G096700
Gohir.D10G097900 Gohir.D10G110600 Gohir.D10G111600 Gohir.D10G112900 Gohir.D10G113100 Gohir.D10G113400 Gohir.D10G113700 Gohir.D10G115300 Gohir.D10G115800 Gohir.D10G117000 Gohir.D10G117400 Gohir.D10G119200 Gohir.D10G120900 Gohir.D10G132000 Gohir.D10G134500 Gohir.D10G136800 Gohir.D10G138760 Gohir.D10G139601 Gohir.D10G139750 Gohir.D10G145100 Gohir.D10G147500 Gohir.D10G147700 Gohir.D10G150400 Gohir.D10G155600 Gohir.D10G155700
Gohir.D10G156200 Gohir.D10G156300 Gohir.D10G163800 Gohir.D10G165800 Gohir.D10G166600 Gohir.D10G167500 Gohir.D10G168300 Gohir.D10G168500 Gohir.D10G169100 Gohir.D10G170200 Gohir.D10G173500 Gohir.D10G178200 Gohir.D10G179100 Gohir.D10G179500 Gohir.D10G186100 Gohir.D10G187000 Gohir.D10G187700 Gohir.D10G189300 Gohir.D10G190600 Gohir.D10G194000 Gohir.D10G194800 Gohir.D10G194900 Gohir.D10G195000 Gohir.D10G195100 Gohir.D10G195200
Gohir.D10G195400 Gohir.D10G195500 Gohir.D10G195600 Gohir.D10G195700 Gohir.D10G196100 Gohir.D10G203700 Gohir.D10G212300 Gohir.D10G215000 Gohir.D10G216400 Gohir.D10G216700 Gohir.D10G219900 Gohir.D10G222600 Gohir.D10G227100 Gohir.D10G227150 Gohir.D10G227200 Gohir.D10G227300 Gohir.D10G227450 Gohir.D10G227500 Gohir.D10G227533 Gohir.D10G227900 Gohir.D10G229400 Gohir.D10G232432 Gohir.D10G233900 Gohir.D10G234600 Gohir.D10G235200
Gohir.D10G237100 Gohir.D10G244180 Gohir.D10G246400 Gohir.D10G246600 Gohir.D10G246608 Gohir.D10G246616 Gohir.D10G248300 Gohir.D10G248600 Gohir.D10G248700 Gohir.D10G249600 Gohir.D10G250600 Gohir.D10G251800 Gohir.D10G254900 Gohir.D11G000500 Gohir.D11G001500 Gohir.D11G002300 Gohir.D11G003400 Gohir.D11G004900 Gohir.D11G007500 Gohir.D11G010450 Gohir.D11G017000 Gohir.D11G018800 Gohir.D11G023200 Gohir.D11G027300 Gohir.D11G027800
Gohir.D11G027900 Gohir.D11G031400 Gohir.D11G032300 Gohir.D11G032400 Gohir.D11G036000 Gohir.D11G039700 Gohir.D11G042600 Gohir.D11G044300 Gohir.D11G046500 Gohir.D11G048100 Gohir.D11G048200 Gohir.D11G048300 Gohir.D11G049200 Gohir.D11G049500 Gohir.D11G051700 Gohir.D11G053500 Gohir.D11G054600 Gohir.D11G055200 Gohir.D11G057600 Gohir.D11G058900 Gohir.D11G065100 Gohir.D11G066400 Gohir.D11G068300 Gohir.D11G068500 Gohir.D11G069401
Gohir.D11G070300 Gohir.D11G070500 Gohir.D11G071000 Gohir.D11G071400 Gohir.D11G072500 Gohir.D11G073300 Gohir.D11G074650 Gohir.D11G077300 Gohir.D11G079000 Gohir.D11G079200 Gohir.D11G087200 Gohir.D11G090100 Gohir.D11G093300 Gohir.D11G094850 Gohir.D11G097800 Gohir.D11G100000 Gohir.D11G104200 Gohir.D11G104800 Gohir.D11G106500 Gohir.D11G106600 Gohir.D11G109701 Gohir.D11G109800 Gohir.D11G110800 Gohir.D11G110900 Gohir.D11G120800
Gohir.D11G123800 Gohir.D11G124100 Gohir.D11G130100 Gohir.D11G137600 Gohir.D11G137700 Gohir.D11G138800 Gohir.D11G139900 Gohir.D11G142000 Gohir.D11G143500 Gohir.D11G146900 Gohir.D11G147566 Gohir.D11G150500 Gohir.D11G156800 Gohir.D11G158900 Gohir.D11G160400 Gohir.D11G160700 Gohir.D11G164700 Gohir.D11G164800 Gohir.D11G165200 Gohir.D11G169300 Gohir.D11G171500 Gohir.D11G172200 Gohir.D11G173700 Gohir.D11G173900 Gohir.D11G174700
Gohir.D11G175300 Gohir.D11G178400 Gohir.D11G179000 Gohir.D11G182700 Gohir.D11G185100 Gohir.D11G191400 Gohir.D11G192800 Gohir.D11G194800 Gohir.D11G196200 Gohir.D11G196800 Gohir.D11G199800 Gohir.D11G200200 Gohir.D11G201900 Gohir.D11G203800 Gohir.D11G203850 Gohir.D11G204000 Gohir.D11G204100 Gohir.D11G205600 Gohir.D11G207100 Gohir.D11G212800 Gohir.D11G215200 Gohir.D11G215250 Gohir.D11G215301 Gohir.D11G215351 Gohir.D11G216000
Gohir.D11G219200 Gohir.D11G220400 Gohir.D11G221000 Gohir.D11G227300 Gohir.D11G231441 Gohir.D11G234900 Gohir.D11G235800 Gohir.D11G242300 Gohir.D11G249400 Gohir.D11G252700 Gohir.D11G255100 Gohir.D11G256200 Gohir.D11G257200 Gohir.D11G257400 Gohir.D11G258400 Gohir.D11G263900 Gohir.D11G265300 Gohir.D11G266300 Gohir.D11G267400 Gohir.D11G269600 Gohir.D11G271333 Gohir.D11G271366 Gohir.D11G271400 Gohir.D11G273700 Gohir.D11G274900
Gohir.D11G275900 Gohir.D11G278800 Gohir.D11G280600 Gohir.D11G281000 Gohir.D11G281100 Gohir.D11G285100 Gohir.D11G289600 Gohir.D11G294600 Gohir.D11G294766 Gohir.D11G302500 Gohir.D11G303900 Gohir.D11G304100 Gohir.D11G304200 Gohir.D11G304306 Gohir.D11G304700 Gohir.D11G310300 Gohir.D11G310700 Gohir.D11G311260 Gohir.D11G311700 Gohir.D11G312654 Gohir.D11G316000 Gohir.D11G316200 Gohir.D11G316250 Gohir.D11G316800 Gohir.D11G319400
Gohir.D11G322300 Gohir.D11G340800 Gohir.D11G342800 Gohir.D11G346550 Gohir.D11G348400 Gohir.D11G348900 Gohir.D12G001200 Gohir.D12G002900 Gohir.D12G003200 Gohir.D12G003300 Gohir.D12G006400 Gohir.D12G006500 Gohir.D12G012400 Gohir.D12G012600 Gohir.D12G013700 Gohir.D12G014200 Gohir.D12G016500 Gohir.D12G022700 Gohir.D12G023900 Gohir.D12G027300 Gohir.D12G027600 Gohir.D12G028000 Gohir.D12G028400 Gohir.D12G035300 Gohir.D12G036000
Gohir.D12G038400 Gohir.D12G043200 Gohir.D12G043500 Gohir.D12G044300 Gohir.D12G045300 Gohir.D12G046700 Gohir.D12G048800 Gohir.D12G050000 Gohir.D12G053400 Gohir.D12G055700 Gohir.D12G057300 Gohir.D12G062300 Gohir.D12G067000 Gohir.D12G070000 Gohir.D12G071600 Gohir.D12G071800 Gohir.D12G073200 Gohir.D12G078600 Gohir.D12G080401 Gohir.D12G080600 Gohir.D12G084500 Gohir.D12G088800 Gohir.D12G089300 Gohir.D12G089700 Gohir.D12G093300
Gohir.D12G101600 Gohir.D12G110600 Gohir.D12G110800 Gohir.D12G112400 Gohir.D12G112600 Gohir.D12G121200 Gohir.D12G124600 Gohir.D12G125500 Gohir.D12G125600 Gohir.D12G127600 Gohir.D12G139775 Gohir.D12G148700 Gohir.D12G148800 Gohir.D12G157200 Gohir.D12G163700 Gohir.D12G164200 Gohir.D12G166500 Gohir.D12G169400 Gohir.D12G170600 Gohir.D12G172100 Gohir.D12G176400 Gohir.D12G177300 Gohir.D12G181866 Gohir.D12G182700 Gohir.D12G187800
Gohir.D12G189500 Gohir.D12G191100 Gohir.D12G191400 Gohir.D12G199400 Gohir.D12G200200 Gohir.D12G202500 Gohir.D12G205800 Gohir.D12G209500 Gohir.D12G211900 Gohir.D12G212400 Gohir.D12G214600 Gohir.D12G214800 Gohir.D12G223200 Gohir.D12G225250 Gohir.D12G230600 Gohir.D12G233400 Gohir.D12G234700 Gohir.D12G240300 Gohir.D12G240900 Gohir.D12G245000 Gohir.D12G251700 Gohir.D12G251900 Gohir.D12G253900 Gohir.D12G254900 Gohir.D12G257000
Gohir.D12G262100 Gohir.D12G263500 Gohir.D12G263600 Gohir.D12G264500 Gohir.D12G266300 Gohir.D12G268900 Gohir.D12G269000 Gohir.D12G269950 Gohir.D12G271300 Gohir.D12G271400 Gohir.D12G273800 Gohir.D12G274200 Gohir.D13G000200 Gohir.D13G003200 Gohir.D13G008900 Gohir.D13G011900 Gohir.D13G016300 Gohir.D13G016400 Gohir.D13G019700 Gohir.D13G021100 Gohir.D13G026900 Gohir.D13G030000 Gohir.D13G030200 Gohir.D13G030600 Gohir.D13G033300
Gohir.D13G034300 Gohir.D13G037400 Gohir.D13G039900 Gohir.D13G044200 Gohir.D13G048600 Gohir.D13G048701 Gohir.D13G055600 Gohir.D13G055800 Gohir.D13G055900 Gohir.D13G056500 Gohir.D13G056700 Gohir.D13G056800 Gohir.D13G058200 Gohir.D13G066600 Gohir.D13G068300 Gohir.D13G071000 Gohir.D13G071400 Gohir.D13G071900 Gohir.D13G072400 Gohir.D13G077900 Gohir.D13G082700 Gohir.D13G084700 Gohir.D13G089500 Gohir.D13G091500 Gohir.D13G095000
Gohir.D13G107400 Gohir.D13G109900 Gohir.D13G113300 Gohir.D13G116600 Gohir.D13G120500 Gohir.D13G131000 Gohir.D13G135100 Gohir.D13G135800 Gohir.D13G140600 Gohir.D13G142500 Gohir.D13G146800 Gohir.D13G150700 Gohir.D13G154600 Gohir.D13G159000 Gohir.D13G163000 Gohir.D13G166900 Gohir.D13G172700 Gohir.D13G173400 Gohir.D13G176000 Gohir.D13G177200 Gohir.D13G177700 Gohir.D13G179300 Gohir.D13G190300 Gohir.D13G193500 Gohir.D13G198200
Gohir.D13G200801 Gohir.D13G201500 Gohir.D13G202400 Gohir.D13G202700 Gohir.D13G206600 Gohir.D13G211700 Gohir.D13G211826 Gohir.D13G222000 Gohir.D13G225700 Gohir.D13G226000 Gohir.D13G232050 Gohir.D13G232800 Gohir.D13G233200 Gohir.D13G235200 Gohir.D13G237100 Gohir.D13G237800 Gohir.D13G238600 Gohir.D13G238700 Gohir.D13G240500 Gohir.D13G240800 Gohir.D13G241200

Protein modification > ADP-ribosylation (12):
Gohir.D01G221700, Gohir.A01G231600, Gohir.A05G081400, Gohir.A11G129132, Gohir.D05G084400, Gohir.D04G099801, Gohir.D11G134900, Gohir.A04G021901, Gohir.D11G119100, Gohir.A04G021951, Gohir.A11G114000, Gohir.A11G129066

Protein modification > tyrosine sulfation (2):
Gohir.D03G135600, Gohir.A03G032800

Protein modification > S-nitrosylation (13):
- Gohir.A01G141800
- Gohir.A03G080200
- Gohir.A07G153400
- Gohir.A07G203300
- Gohir.A10G096900
- Gohir.A11G179200
- Gohir.D01G101800
- Gohir.D02G096300
- Gohir.D05G192850
- Gohir.D07G159500
- Gohir.D07G209500
- Gohir.D10G091200
- Gohir.D11G186900

Protein modification > S-glutathionylation (71):
Gohir.A02G047400, Gohir.A02G047500, Gohir.A03G154200, Gohir.A04G100400, Gohir.A05G041300, Gohir.A05G147000, Gohir.A05G158400, Gohir.A05G335966, Gohir.A06G086400, Gohir.A07G202900, Gohir.A07G231600, Gohir.A08G073200, Gohir.A08G073300, Gohir.A08G081900, Gohir.A08G116700, Gohir.A08G116800, Gohir.A08G248000, Gohir.A09G027900, Gohir.A09G240500, Gohir.A10G028400, Gohir.A10G042640, Gohir.A10G161200, Gohir.A10G161300, Gohir.A10G161400, Gohir.A11G116900,
Gohir.A11G117000, Gohir.A11G117100, Gohir.A11G134800, Gohir.A12G009000, Gohir.A12G009200, Gohir.A12G009250, Gohir.A12G140801, Gohir.A12G275300, Gohir.A13G187450, Gohir.D02G052650, Gohir.D02G052700, Gohir.D02G173300, Gohir.D02G177100, Gohir.D04G074700, Gohir.D04G139400, Gohir.D05G043000, Gohir.D05G149500, Gohir.D05G161000, Gohir.D06G085900, Gohir.D07G209100, Gohir.D07G238800, Gohir.D08G082600, Gohir.D08G082700, Gohir.D08G091300, Gohir.D08G137450,
Gohir.D08G137500, Gohir.D08G137800, Gohir.D08G269100, Gohir.D09G027300, Gohir.D09G241200, Gohir.D10G028800, Gohir.D10G043650, Gohir.D10G090900, Gohir.D10G167600, Gohir.D10G167800, Gohir.D10G167900, Gohir.D11G122000, Gohir.D11G122100, Gohir.D11G122200, Gohir.D11G141000, Gohir.D12G008700, Gohir.D12G009000, Gohir.D12G009100, Gohir.D12G145500, Gohir.D12G276000, Gohir.D13G194300

Protein modification > hydroxylation (37):
Gohir.A03G096300, Gohir.D10G130400, Gohir.A09G232500, Gohir.D05G186000, Gohir.D04G101301, Gohir.A02G083500, Gohir.D11G178700, Gohir.D13G044500, Gohir.D11G206100, Gohir.D06G013100, Gohir.D11G072300, Gohir.A09G182400, Gohir.A01G008500, Gohir.D10G163900, Gohir.D12G058600, Gohir.A09G121800, Gohir.1Z049305, Gohir.D08G270901, Gohir.D02G111900, Gohir.A09G023100, Gohir.D04G051700, Gohir.A13G045500, Gohir.A05G256000, Gohir.D02G098800, Gohir.1Z049381,
Gohir.A12G058600, Gohir.D09G233600, Gohir.D09G177000, Gohir.D02G112201, Gohir.A11G068700, Gohir.A10G104800, Gohir.A05G183100, Gohir.A11G171800, Gohir.A05G362700, Gohir.D09G088500, Gohir.A10G136200, Gohir.D05G257600
